Cellular respiration > oxidative phosphorylation > cytochrome c > CCM cytochrome c maturation system (system I) > apocytochrome-heme assembly complex
Solanum lycopersicum, MapMan bin assignment (PLAZA 5.0)

Identifier: 2.4.4.2.3
Parent bin: Cellular respiration > oxidative phosphorylation > cytochrome c > CCM cytochrome c maturation system (system I)
Child terms with annotated genes: Cellular respiration > oxidative phosphorylation > cytochrome c > CCM cytochrome c maturation system (system I) > apocytochrome-heme assembly complex > component CcmFc (1); Cellular respiration > oxidative phosphorylation > cytochrome c > CCM cytochrome c maturation system (system I) > apocytochrome-heme assembly complex > component CcmFn (12); Cellular respiration > oxidative phosphorylation > cytochrome c > CCM cytochrome c maturation system (system I) > apocytochrome-heme assembly complex > component CcmH (1)

Cellular respiration > oxidative phosphorylation > cytochrome c > CCM cytochrome c maturation system (system I) > apocytochrome-heme assembly complex > component CcmFc (1):
- Solyc00g052430.2

Cellular respiration > oxidative phosphorylation > cytochrome c > CCM cytochrome c maturation system (system I) > apocytochrome-heme assembly complex > component CcmFn (12):
Solyc00g049210.1, Solyc00g500249.1, Solyc00g500348.1, Solyc02g050290.1, Solyc04g049870.1, Solyc06g065880.1, Solyc08g029270.2, Solyc10g048130.3, Solyc11g063620.2, Solyc11g063630.1, Solyc12g035895.1, Solyc12g035910.1

Cellular respiration > oxidative phosphorylation > cytochrome c > CCM cytochrome c maturation system (system I) > apocytochrome-heme assembly complex > component CcmH (1):
- LOC101265523 (cytochrome c-type biogenesis CcmH-like mitochondrial protein)
